# Transcriptional misregulation in cancer - Antechinus flavipes (yellow-footed antechinus)
KEGG pathway afz05202
Organism: Antechinus flavipes (yellow-footed antechinus) (Eukaryotes > Animals > Mammals > other Metatheria)
The steps and any description are KEGG's general ones. This genome's genes are matched to them by orthology.
Class: Human Diseases > Cancer: overview

In tumor cells, genes encoding transcription factors (TFs) are often amplified, deleted, rearranged via chromosomal translocation and inversion, or subjected to point mutations that result in a gain- or loss-of- function. In hematopoietic cancers and solid tumors, the translocations and inversions increase or deregulate transcription of the oncogene. Recurrent chromosome translocations generate novel fusion oncoproteins, which are common in myeloid cancers and soft-tissue sarcomas. The fusion proteins have aberrant transcriptional function compared to their wild-type counterparts. These fusion transcription factors alter expression of target genes, and thereby result in a variety of altered cellular properties that contribute to the tumourigenic process.

## Interactions and regulation (reference wiring, genes placed by orthology)
- Key: -> activation, -| inhibition, => induced expression, =| repressed expression, --- binding, -+- dissociation, ..> indirect effect, -/- lost interaction, ... state change.
- SP1 --- ZBTB17
- CEBPA => PER2
- LYL1 --- TCF3
- SPI1 => CD14; 127561135 [ITGAM]
- RXRA/RXRB/RXRG --- PPARG
- SIN3A --- NCOR1
- NFKBIZ --- NFKB1/RELA

## Genes
- HPGD (127542036): 15-hydroxyprostaglandin dehydrogenase (NAD) [K00069; EC 1.1.1.141]
- FUT8 (127549635): alpha-(1,6)-fucosyltransferase [K00717; EC 2.4.1.68]
- 127545084: leukocyte elastase [K01327; EC 3.4.21.37]
- PLAT (127548271): tissue plasminogen activator [K01343; EC 3.4.21.68]
- PLAU (127551905): urokinase plasminogen activator [K01348; EC 3.4.21.73]
- 127549370: granzyme B(G,H)-like [K01353; EC 3.4.21.79]
- 127549371: granzyme-like protein 1 [K01353; EC 3.4.21.79]
- 127558057: matrix metalloproteinase-3 (stromelysin 1, progelatinase) [K01394; EC 3.4.24.17]
- MMP9 (127550774): matrix metalloproteinase-9 (gelatinase B) [K01403; EC 3.4.24.35]
- WNT16 (127564690): wingless-type MMTV integration site family, member 16 [K01558]
- BAX (127556582): apoptosis regulator BAX [K02159]
- BCL2A1 (127547132): bcl-2-related protein A1 [K02162]
- CDK9 (127550824): cyclin-dependent kinase 9 isoform X1 [K02211; EC 2.7.11.22, 2.7.11.23]
- NFKB1 (127541094): nuclear factor NF-kappa-B p105 subunit isoform X1 [K02580]
- NGFR (127560305): tumor necrosis factor receptor superfamily member 16 [K02583]
- PER2 (127563159): period circadian protein homolog 2 isoform X1 [K02633]
- CD40 (127550777): tumor necrosis factor receptor superfamily member 5 isoform X1 [K03160]
- TRAF1 (127550532): TNF receptor-associated factor 1 [K03172]
- NTRK1 (127559757): high affinity nerve growth factor receptor [K03176; EC 2.7.10.1]
- ETV7 (127561380): transcription factor ETV7 [K03211]
- ETV6 (127563924): transcription factor ETV6 [K03211]
- POLK (127558797): DNA polymerase kappa [K03511; EC 2.7.7.7]
- PDGFA (127564197): platelet-derived growth factor subunit A [K04359]
- ELK4 (127562649): ETS domain-containing protein Elk-4 [K04376]
- MYC (127544452): myc proto-oncogene protein [K04377]
- IL1R2 (127553550): interleukin-1 receptor type 2 [K04387]
- TGFBR2 (127538005): TGF-beta receptor type-2 [K04388; EC 2.7.11.30]
- CD14 (127550003): monocyte differentiation antigen CD14 [K04391]
- GADD45B (127545137): growth arrest and DNA damage-inducible protein GADD45 beta [K04402]
- GADD45G (127552133): growth arrest and DNA damage-inducible protein GADD45 gamma [K04402]
- GADD45A (127563174): growth arrest and DNA damage-inducible protein GADD45 alpha [K04402]
- TP53 (127560870): cellular tumor antigen p53 isoform X1 [K04451]
- DDIT3 (127538074): DNA damage-inducible transcript 3 protein [K04452]
- MAX (127549633): protein max isoform X1 [K04453]
- MEF2C (127559499): myocyte-specific enhancer factor 2C isoform X1 [K04454]
- BCL2L1 (127550456): bcl-2-like protein 1 isoform X1 [K04570]
- NCOR1 (127558772): nuclear receptor co-repressor 1 [K04650]
- 127539077: mothers against decapentaplegic homolog 1-like isoform X1 [K04676]
- SMAD1 (127541988): mothers against decapentaplegic homolog 1 [K04676]
- 127556942: mothers against decapentaplegic homolog 1-like [K04676]
- 127556943: mothers against decapentaplegic homolog 1-like [K04676]
- 127556944: mothers against decapentaplegic homolog 1-like [K04676]
- SP1 (127539187): LOW QUALITY PROTEIN: transcription factor Sp1 [K04684]
- ATM (127554958): serine-protein kinase ATM [K04728; EC 2.7.11.1]
- RELA (127540746): transcription factor p65 isoform X1 [K04735]
- IL2RB (127538169): interleukin-2 receptor subunit beta [K05069]
- IGF1R (127551347): insulin-like growth factor 1 receptor [K05087; EC 2.7.10.1]
- CSF1R (127550077): macrophage colony-stimulating factor 1 receptor [K05090; EC 2.7.10.1]
- FLT3 (127554719): LOW QUALITY PROTEIN: receptor-type tyrosine-protein kinase FLT3 [K05092; EC 2.7.10.1]
- 127543051: vascular endothelial growth factor receptor kdr-like [K05096; EC 2.7.10.1]
- FLT1 (127554717): vascular endothelial growth factor receptor 1 [K05096; EC 2.7.10.1]
- MET (127538921): hepatocyte growth factor receptor [K05099; EC 2.7.10.1]
- GRIA3 (127542801): glutamate receptor 3 [K05199]
- 127548531: neutrophil antibiotic peptide NP-1-like isoform X1 [K05230]
- 127548533: neutrophil antibiotic peptide NP-1-like [K05230]
- IGF1 (127537871): insulin-like growth factor I isoform X1 [K05459]
- PTK2 (127544493): focal adhesion kinase 1 isoform X1 [K05725; EC 2.7.10.2]
- PTCRA (127561446): pre T-cell antigen receptor alpha [K06056]
- 127555063: histone deacetylase 2-like [K06067; EC 3.5.1.98]
- HDAC1 (127555505): histone deacetylase 1 [K06067; EC 3.5.1.98]
- HDAC2 (127562109): histone deacetylase 2 [K06067; EC 3.5.1.98]
- 127561135: integrin alpha-M-like [K06461]
- PROM1 (127539748): prominin-1 isoform X1 [K06532]
- 127538777: tetraspanin-7-like [K06571]
- TSPAN7 (127553923): tetraspanin-7 [K06571]
- ITGB7 (127539416): integrin beta 7 [K06590]
- CDKN2C (127563336): cyclin-dependent kinase 4 inhibitor C [K06622]
- CDKN1B (127539369): cyclin-dependent kinase inhibitor 1B [K06624]
- CDKN1A (127561515): cyclin-dependent kinase inhibitor 1 [K06625]
- CCNA2 (127541195): cyclin-A2 [K06627]
- CCNA1 (127555246): cyclin-A1 isoform X1 [K06627]
- 127538796: E3 ubiquitin-protein ligase Mdm2-like [K06643; EC 2.3.2.27]
- MDM2 (127564477): E3 ubiquitin-protein ligase Mdm2 isoform X1 [K06643; EC 2.3.2.27]
- FOXO1 (127555224): forkhead box protein O1 [K07201]
- HHEX (127551696): hematopoietically-expressed homeobox protein HHEX [K08024]
- RUNX1 (127553849): runt-related transcription factor 1 isoform X1 [K08367]
- RXRA (127550965): retinoic acid receptor RXR-alpha isoform X1 [K08524]
- RXRB (127561126): retinoic acid receptor RXR-beta [K08525]
- RXRG (127562964): retinoic acid receptor RXR-gamma [K08526]
- RARA (127560190): retinoic acid receptor alpha isoform X1 [K08527]
- PPARG (127552073): peroxisome proliferator-activated receptor gamma isoform X1 [K08530]
- NR4A3 (127541514): nuclear receptor subfamily 4 group A member 3 isoform X1 [K08559]
- CDK14 (127564212): LOW QUALITY PROTEIN: cyclin-dependent kinase 14 [K08821; EC 2.7.11.22]
- BMP2K (127540406): BMP-2-inducible protein kinase isoform X1 [K08854; EC 2.7.11.1]
- MAF (127547974): transcription factor Maf [K09035]
- ATF1 (127539467): cyclic AMP-dependent transcription factor ATF-1 isoform X1 [K09053]
- CEBPA (127550635): CCAAT/enhancer-binding protein alpha [K09055]
- TCF3 (127545170): transcription factor E2-alpha isoform X1 [K09063]
- TFE3 (127542739): transcription factor E3 isoform X1 [K09105]
- MYCN (127547304): N-myc proto-oncogene protein [K09109]
- WT1 (127541531): Wilms tumor protein [K09234]
- REL (127548111): proto-oncogene c-Rel isoform X1 [K09254]
- RUNX2 (127561808): runt-related transcription factor 2 isoform X1 [K09278]
- HMGA2 (127564923): high mobility group protein HMGI-C [K09283]
- PAX8 (127547598): paired box protein Pax-8 isoform X1 [K09293]
- ZEB1 (127537897): zinc finger E-box-binding homeobox 1 isoform X1 [K09299]
- TLX1 (127551492): T-cell leukemia homeobox protein 1 isoform X1 [K09340]
- PBX1 (127562970): pre-B-cell leukemia transcription factor 1 isoform X1 [K09355]
- PAX3 (127553057): paired box protein Pax-3 [K09381]
- PAX7 (127555789): paired box protein Pax-7 [K09381]
- PAX5 (127561026): paired box protein Pax-5 [K09383]
- ETV1 (127564266): ETS translocation variant 1 isoform X1 [K09431]
- ERG (127553839): transcriptional regulator ERG isoform X1 [K09435]
- FLI1 (127554815): Friend leukemia integration 1 transcription factor isoform X1 [K09436]
- FEV (127557018): protein FEV [K09437]
- SPI1 (127542000): LOW QUALITY PROTEIN: transcription factor PU.1 [K09438]
- MITF (127551168): microphthalmia-associated transcription factor isoform X1 [K09455]
- TMPRSS2 (127553774): transmembrane protease serine 2 [K09633; EC 3.4.21.122]
- CXCL8 (127540720): interleukin 8 [K10030]
- CEBPB (127548907): CCAAT/enhancer-binding protein beta [K10048]
- CEBPE (127551048): CCAAT/enhancer-binding protein epsilon [K10051]
- RUNX1T1 (127544277): CBFA2/RNUX1 translocation partner 1 [K10053]
- PML (127551992): protein PML isoform X1 [K10054; EC 2.3.2.-]
- ZBTB16 (127555007): zinc finger and BTB domain-containing protein 16 [K10055]
- JUP (127560145): junction plakoglobin [K10056]
- IGFBP3 (127553634): insulin-like growth factor-binding protein 3 [K10138]
- DDB2 (127541912): DNA damage-binding protein 2 [K10140]
- CCND2 (127539247): G1/S-specific cyclin-D2 [K10151]
- ZBTB17 (127555826): zinc finger and BTB domain-containing protein 17 isoform X1 [K10500]
- 127559988: myeloperoxidase-like [K10789; EC 1.11.2.2]
- 127560821: histone H3-like [K11253]
- 127561416: uncharacterized protein LOC127561416 [K11253]
- NSD2 (127540968): [histone H3]-lysine36 N-dimethyltransferase NSD2 [K11424; EC 2.1.1.357]
- DOT1L (127545146): [histone H3]-lysine79 N-trimethyltransferase [K11427; EC 2.1.1.360]
- KDM6A (127553895): lysine-specific demethylase 6A [K11447; EC 1.14.11.68]
- JMJD1C (127552121): jumonji domain-containing protein 1C [K11449; EC 1.14.11.-]
- BMI1 (127539485): polycomb group RING finger protein 4 [K11459]
- SIN3A (127551962): paired amphipathic helix protein Sin3a [K11644]
- DDX5 (127560587): ATP-dependent RNA helicase DDX5/DBP2 [K12823; EC 5.6.2.7]
- FUS (127562697): RNA-binding protein FUS [K13098]
- EWSR1 (127545645): RNA-binding protein EWS [K13209]
- BAK1 (127561143): bcl-2 homologous antagonist/killer isoform X1 [K14021]
- NFKBIZ (127554021): NF-kappa-B inhibitor zeta isoform X1 [K14242]
- TAF15 (127559009): transcription initiation factor TFIID subunit 15 [K14651]
- MEN1 (127540088): menin [K14970]
- AFF1 (127541162): AF4/FMR2 family member 1 [K15184]
- SLC45A3 (127562647): solute carrier family 45, member 3 [K15379]
- ARNT2 (127551431): aryl hydrocarbon receptor nuclear translocator 2 isoform X1 [K15589]
- ETV4 (127560076): ETS translocation variant 4 isoform X1 [K15592]
- ETV5 (127563527): ETS translocation variant 5 isoform X1 [K15593]
- LYL1 (127544811): protein lyl-1 isoform X1 [K15604]
- KLF3 (127541993): Krueppel-like factor 3 [K15605]
- TLX3 (127546801): T-cell leukemia homeobox protein 3 [K15607]
- PBX3 (127550578): pre-B-cell leukemia transcription factor 3 isoform X1 [K15610]
- LMO2 (127540030): rhombotin-2 [K15612]
- MEIS1 (127548148): homeobox protein Meis1 isoform X1 [K15613]
- SIX1 (127549596): homeobox protein SIX1 [K15614]
- 127549588: LOW QUALITY PROTEIN: homeobox protein SIX4-like [K15615]
- EYA1 (127543776): eyes absent homolog 1 [K15616; EC 3.1.3.48]
- LDB1 (127551512): LIM domain-binding protein 1 [K15617]
- BCL6 (127558335): B-cell lymphoma 6 protein [K15618]
- SPINT1 (127549244): Kunitz-type protease inhibitor 1 [K15619]
- BAIAP3 (127543373): BAI1-associated protein 3 [K15621]
- MLF1 (127552825): myeloid leukemia factor 1 [K15622]
- SS18L1 (127548990): calcium-responsive transactivator [K15623]
- ASPSCR1 (127560615): tether containing UBX domain for GLUT4 [K15627]
- 127554917: baculoviral IAP repeat-containing protein 2-like [K16060]
- 127554918: baculoviral IAP repeat-containing protein 3-like isoform X1 [K16060]
- HOXA10 (127539252): homeobox protein Hox-A10 [K17443]
- ID2 (127548605): DNA-binding protein inhibitor ID-2 [K17693]
- DUSP6 (127539430): dual specificity protein phosphatase 6 [K21946; EC 3.1.3.16, 3.1.3.48]
- HOXA9 (127539262): homeobox protein Hox-A9 [K21950]
- HOXA11 (127539260): homeobox protein Hox-A11 isoform X1 [K21951]
- BCL11B (127549924): B-cell lymphoma/leukemia 11B isoform X1 [K22046]
